Organism: Oryza sativa Kitaake
Source: MapMan bin assignment (PLAZA 5.0)

Genes assigned to this bin (2):
- OsKitaake04g233000
- OsKitaake04g056100

MapMan bin: Amino acid metabolism > biosynthesis > aspartate family > aspartate-derived amino acids > lysine > hydroxy-tetrahydrodihydrodipicolinate synthase
Identifier: 4.1.2.2.3.1
Parent bin: Amino acid metabolism > biosynthesis > aspartate family > aspartate-derived amino acids > lysine
